A KEGG organism pathway
Organism: Actinomyces graevenitzii (Prokaryotes > Bacteria > Actinomycetota > Actinomyces)
Genes are placed on KEGG's reference pathway by orthology. The organism may not use every step.

## Reaction sequence 1 (genes listed for only part of it)
1. D-Ribulose 5-phosphate + Formaldehyde => D-arabino-Hex-3-ulose 6-phosphate. Reaction R05338. No gene is listed for this step.
2. D-arabino-Hex-3-ulose 6-phosphate => D-Fructose 6-phosphate. Reaction R05339. No gene is listed for this step.
3. D-Fructose 6-phosphate => D-Fructose 1,6-bisphosphate. ATP + D-Fructose 6-phosphate <=> ADP + D-Fructose 1,6-bisphosphate (R00756, EC 2.7.1.11). Catalysed by 6-phosphofructokinase 1: M3I41_03015; ATP-dependent phosphofructokinase / diphosphate-dependent phosphofructokinase: M3I41_04505.
4. D-Fructose 1,6-bisphosphate <=> D-Glyceraldehyde 3-phosphate. D-Fructose 1,6-bisphosphate <=> Glycerone phosphate + D-Glyceraldehyde 3-phosphate (R01068, EC 4.1.2.13). Catalysed by fructose-bisphosphate aldolase, class II: fbaA (M3I41_01025).

## Further reactions
- Glycine => L-Serine. 5,10-Methylenetetrahydrofolate + Glycine + H2O <=> Tetrahydrofolate + L-Serine (R00945, EC 2.1.2.1). Catalysed by glycine hydroxymethyltransferase: M3I41_06970.
- 2-Phospho-D-glycerate <=> Phosphoenolpyruvate. 2-Phospho-D-glycerate <=> Phosphoenolpyruvate + H2O (R00658, EC 4.2.1.11). Catalysed by enolase 1/2/3: eno (M3I41_08120).
- Oxaloacetate => (S)-Malate. (S)-Malate + NAD+ <=> Oxaloacetate + NADH + H+ (R00342, EC 1.1.1.37). Catalysed by malate dehydrogenase: M3I41_03070.
- Acetate <=> Acetyl phosphate. ATP + Acetate <=> ADP + Acetyl phosphate (R00315, EC 2.7.2.1). Catalysed by acetate kinase: M3I41_07355.
- Acetyl phosphate <=> Acetyl-CoA. Acetyl-CoA + Orthophosphate <=> CoA + Acetyl phosphate (R00230, EC 2.3.1.8). Catalysed by phosphate acetyltransferase: pta (M3I41_07350).
- (2R)-3-Sulfolactate => 3-Sulfopyruvate. (2R)-3-Sulfolactate + NAD+ <=> 3-Sulfopyruvate + NADH + H+ (R07136, EC 1.1.1.37). Catalysed by malate dehydrogenase: M3I41_03070.
- L-Serine => 5,10-Methylenetetrahydromethanopterin. L-Serine + 5,6,7,8-Tetrahydromethanopterin <=> 5,10-Methylenetetrahydromethanopterin + Glycine + H2O (R09099, EC 2.1.2.1). Catalysed by glycine hydroxymethyltransferase: M3I41_06970.
- 2-Phospho-D-glycerate <=> 3-Phospho-D-glycerate (R01518, EC 5.4.2.11). Catalysed by 2,3-bisphosphoglycerate-dependent phosphoglycerate mutase: M3I41_08835.

The pathway described above: Methane metabolism - Actinomyces graevenitzii
KEGG pathway agh00680
Class: Metabolism > Energy metabolism
